Organism: Vreelandella songnenensis. Proteins placed by automatic annotation (unreviewed entries).

Sub-pathway: dimethylallyl diphosphate from (2E)-4-hydroxy-3-methylbutenyl diphosphate
Step 1 of 1: 4-hydroxy-3-methylbut-2-enyl diphosphate reductase (EC 1.17.7.4). Genes: ispH (B0H98_106182, A0A2T0V273)
  isopentenyl diphosphate + 2 oxidized [2Fe-2S]-[ferredoxin] + H2O = (2E)-4-hydroxy-3-methylbut-2-enyl diphosphate + 2 reduced [2Fe-2S]-[ferredoxin] + 2 H(+) [RHEA:24488]
  dimethylallyl diphosphate + 2 oxidized [2Fe-2S]-[ferredoxin] + H2O = (2E)-4-hydroxy-3-methylbut-2-enyl diphosphate + 2 reduced [2Fe-2S]-[ferredoxin] + 2 H(+) [RHEA:24825]

Pathway: dimethylallyl diphosphate biosynthesis (isoprenoid biosynthesis) in Vreelandella songnenensis.
